One subsystem of cokagem C.okamuranus carotenoid curated, a genome-scale metabolic model of Cladosiphon okamuranus: 7 reactions and 18 genes.

reaction | equation | compartment | EC | gene rule | PMID
hydroxymethylglutaryl-CoA reductase | 2 NADP+ + CoA + (R)-mevalonate ⇌ 2 H+ + 2 NADPH + (S)-3-hydroxy-3-methylglutaryl-CoA | cytosol | - | (g13444.t1) or (g11409.t1) or (g5043.t2) or (g5043.t1) or (g11410.t2) or (g11410.t1) or (g5042.t1) | -
hydroxymethyl glutaryl-CoA synthase | H2O + acetyl-CoA + acetoacetyl-CoA ⇌ H+ + CoA + (S)-3-hydroxy-3-methylglutaryl-CoA | cytosol | - | (g4145.t1) or (g4023.t1) | -
acetyl-CoA acetyltransferase | 2 acetyl-CoA ⇌ acetoacetyl-CoA + CoA | cytosol | - | (g14099.t1) or (g7984.t1) or (g13201.t1) | -
mevalonate kinase | (R)-mevalonate + ATP ⇌ (R)-mevalonate 5-phosphate + H+ + ADP | cytosol | - | g15583.t1 | -
phosphomevalonate kinase | ATP + (R)-mevalonate 5-phosphate ⇌ ADP + (R)-mevalonate diphosphate | cytosol | - | g9718.t1 | -
diphosphomevalonate decarboxylase | ATP + (R)-mevalonate diphosphate → phosphate + ADP + isopentenyl diphosphate + CO2 | cytosol | - | (g12830.t2) or (g12830.t1) | -
isopentenyl diphosphate isomerase | isopentenyl diphosphate ⇌ dimethylallyl diphosphate | cytosol | - | (g15492.t1) or (g12669.t1) | -

Genes: g13444.t1, g11409.t1, g5043.t2, g5043.t1, g11410.t2, g11410.t1, g5042.t1, g14099.t1, g7984.t1, g13201.t1, g12830.t2, g12830.t1, g4145.t1, g4023.t1, g15492.t1, g12669.t1, g15583.t1, g9718.t1

Subsystem: isoprene biosynthesis II (engineered)